# PH01001690G0310 targets

Organism: Phyllostachys heterocycla
Source: PlantRegMap
Method: promoter scan with the factor's binding motif, no further support

Genes with the motif in their promoter (167):
PH01001290G0250, PH01001125G0310, PH01000866G0400, PH01001206G0320, PH01001002G0480, PH01003910G0030, PH01000444G0440, PH01001992G0120, PH01001217G0440, PH01003580G0020, PH01000066G0520, PH01028363G0010, PH01000957G0570, PH01008511G0020, PH01002419G0380, PH01000307G0640, PH01001993G0380, PH01000115G0950, PH01000737G0490, PH01000176G0920, PH01001446G0280, PH01000553G0300, PH01002569G0330, PH01001592G0390, PH01000185G1130,
PH01156670G0010, PH01000733G0620, PH01000587G0060, PH01000455G0840, PH01000097G0110, PH01002190G0130, PH01001738G0280, PH01003720G0070, PH01001181G0130, PH01075719G0010, PH01004535G0080, PH01000331G0820, PH01000656G0510, PH01001901G0050, PH01000159G1000, PH01000383G0470, PH01002191G0260, PH01000622G0080, PH01000005G0880, PH01001374G0460, PH01000767G0720, PH01000367G0160, PH01001650G0320, PH01000127G1300, PH01000146G0540,
PH01004915G0060, PH01001593G0450, PH01002071G0330, PH01002329G0140, PH01004870G0110, PH01007776G0030, PH01000146G1180, PH01003008G0210, PH01003289G0190, PH01000604G0880, PH01003148G0110, PH01005114G0070, PH01000338G0020, PH01000019G2290, PH01000430G0360, PH01000791G0370, PH01002288G0050, PH01000284G1000, PH01000118G1150, PH01000385G0650, PH01000256G0780, PH01000070G2140, PH01001350G0400, PH01151705G0010, PH01000268G1050,
PH01001492G0110, PH01000670G0530, PH01001975G0090, PH01001264G0260, PH01000332G0150, PH01001580G0280, PH01000121G0800, PH01002442G0170, PH01001672G0460, PH01000525G0680, PH01000679G0100, PH01001868G0130, PH01002626G0200, PH01000338G1030, PH01001808G0170, PH01000120G0050, PH01002164G0240, PH01001544G0190, PH01002369G0280, PH01000038G1340, PH01000612G0270, PH01000426G0640, PH01001090G0260, PH01001030G0220, PH01000665G0750,
PH01000878G0080, PH01002011G0020, PH01000838G0360, PH01002847G0260, PH01002910G0060, PH01000004G2550, PH01002276G0050, PH01001737G0070, PH01003126G0140, PH01144128G0010, PH01002762G0110, PH01000168G1040, PH01002397G0300, PH01000556G0600, PH01001028G0460, PH01000019G0870, PH01003859G0110, PH01000011G0270, PH01006829G0040, PH01005217G0040, PH01002244G0340, PH01000386G0040, PH01002581G0060, PH01001215G0530, PH01000348G0950,
PH01000815G0520, PH01004290G0030, PH01000003G1680, PH01007972G0020, PH01000241G1110, PH01000410G1040, PH01000289G0780, PH01000708G0500, PH01001417G0310, PH01000582G0720, PH01002024G0220, PH01001464G0070, PH01002421G0280, PH01000404G0960, PH01000084G1870, PH01001342G0090, PH01000131G0920, PH01001425G0020, PH01002203G0040, PH01000005G2360, PH01000383G0570, PH01001024G0330, PH01001693G0310, PH01000088G0910, PH01002207G0150,
PH01001027G0090, PH01002705G0110, PH01000668G0540, PH01003582G0150, PH01000010G1020, PH01000154G0120, PH01000811G0380, PH01000784G0100, PH01001090G0270, PH01000567G0170, PH01000003G0810, PH01000078G0680, PH01000113G1370, PH01000000G3250, PH01000702G0160, PH01000138G0430, PH01001532G0280
